Menaquinone biosynthesis in Octadecabacter temperatus

Class: Quinol/quinone metabolism. Proteins placed by automatic annotation (unreviewed entries).

Sub-pathway: menaquinol from 1,4-dihydroxy-2-naphthoate
Step 2 of 2: demethylmenaquinone methyltransferase (EC 2.1.1.163); 2-methoxy-6-polyprenyl-1,4-benzoquinol methylase (EC 2.1.1.201). Genes: ubiE_2 (OSB_33050, A0A0K0YA58)
  a 2-demethylmenaquinol + S-adenosyl-L-methionine = a menaquinol + S-adenosyl-L-homocysteine + H(+) [RHEA:42640]
  a 2-methoxy-6-(all-trans-polyprenyl)benzene-1,4-diol + S-adenosyl-L-methionine = a 5-methoxy-2-methyl-3-(all-trans-polyprenyl)benzene-1,4-diol + S-adenosyl-L-homocysteine + H(+) [RHEA:28286]
